Organism: Aliiglaciecola lipolytica E3. Proteins placed by automatic annotation (unreviewed entries).

Sub-pathway: heme O from protoheme
Step 1 of 1: heme o synthase (EC 2.5.1.141). Genes: cyoE (GLIP_3690, K6XXF4)
  heme b + (2E,6E)-farnesyl diphosphate + H2O = Fe(II)-heme o + diphosphate [RHEA:28070]

Pathway: heme O biosynthesis (porphyrin-containing compound metabolism) in Aliiglaciecola lipolytica E3.
